Organism: Tetradesmus obliquus. Proteins placed by automatic annotation (unreviewed entries).

Sub-pathway: acetoacetate from (S)-3-hydroxy-3-methylglutaryl-CoA
Step 1 of 1: hydroxymethylglutaryl-CoA lyase (EC 4.1.3.4). Genes: BQ4739_LOCUS12660 (A0A383W706)
  (3S)-3-hydroxy-3-methylglutaryl-CoA = acetoacetate + acetyl-CoA [RHEA:24404]

Pathway: (S)-3-hydroxy-3-methylglutaryl-CoA degradation (metabolic intermediate metabolism) in Tetradesmus obliquus.
